Organism: Aquilegia oxysepala
Source: MapMan bin assignment (PLAZA 5.0)

Genes assigned to this bin (1):
- Aqoxy5G00553

MapMan bin: RNA biosynthesis > DNA-dependent RNA polymerase (Pol) complexes > Pol I-V shared regulatory components > subunit 8
Identifier: 15.1.6.6
Parent bin: RNA biosynthesis > DNA-dependent RNA polymerase (Pol) complexes > Pol I-V shared regulatory components
